Isopentenyl diphosphate biosynthesis via DXP pathway in Blastococcus mobilis

Class: Isoprenoid biosynthesis. Proteins placed by automatic annotation (unreviewed entries).

Sub-pathway: isopentenyl diphosphate from 1-deoxy-D-xylulose 5-phosphate
Step 1 of 6: 1-deoxy-D-xylulose-5-phosphate reductoisomerase (EC 1.1.1.267). Genes: dxr (SAMN06272737_13128, A0A238ZPU7)
  2-C-methyl-D-erythritol 4-phosphate + NADP(+) = 1-deoxy-D-xylulose 5-phosphate + NADPH + H(+) [RHEA:13717]
Step 2 of 6: 2-C-methyl-D-erythritol 4-phosphate cytidylyltransferase (EC 2.7.7.60). Genes: ispD (SAMN06272737_105198, A0A238VZU4)
  2-C-methyl-D-erythritol 4-phosphate + CTP + H(+) = 4-CDP-2-C-methyl-D-erythritol + diphosphate [RHEA:13429]
Step 3 of 6: 4-(cytidine 5'-diphospho)-2-C-methyl-D-erythritol kinase (EC 2.7.1.148). Genes: ispE (SAMN06272737_10687, A0A238W415)
  4-CDP-2-C-methyl-D-erythritol + ATP = 4-CDP-2-C-methyl-D-erythritol 2-phosphate + ADP + H(+) [RHEA:18437]
Step 4 of 6: 2-C-methyl-D-erythritol 2,4-cyclodiphosphate synthase (EC 4.6.1.12). Genes: ispF (SAMN06272737_105199, A0A238VZV4)
  4-CDP-2-C-methyl-D-erythritol 2-phosphate = 2-C-methyl-D-erythritol 2,4-cyclic diphosphate + CMP [RHEA:23864]
Step 5 of 6: (E)-4-hydroxy-3-methylbut-2-enyl-diphosphate synthase (flavodoxin) (EC 1.17.7.3). Genes: ispG (SAMN06272737_13126, A0A238ZP03)
  (2E)-4-hydroxy-3-methylbut-2-enyl diphosphate + oxidized [flavodoxin] + H2O + 2 H(+) = 2-C-methyl-D-erythritol 2,4-cyclic diphosphate + reduced [flavodoxin] [RHEA:43604]
Step 6 of 6: 4-hydroxy-3-methylbut-2-enyl diphosphate reductase (EC 1.17.7.4). Genes: ispH (SAMN06272737_116117, A0A238XZG7)
  isopentenyl diphosphate + 2 oxidized [2Fe-2S]-[ferredoxin] + H2O = (2E)-4-hydroxy-3-methylbut-2-enyl diphosphate + 2 reduced [2Fe-2S]-[ferredoxin] + 2 H(+) [RHEA:24488]
  dimethylallyl diphosphate + 2 oxidized [2Fe-2S]-[ferredoxin] + H2O = (2E)-4-hydroxy-3-methylbut-2-enyl diphosphate + 2 reduced [2Fe-2S]-[ferredoxin] + 2 H(+) [RHEA:24825]
